alpha-Linolenic acid metabolism - Neoundibacterium piscinae
KEGG pathway upi00592
Organism: Neoundibacterium piscinae (Prokaryotes > Bacteria > Betaproteobacteria > Neoundibacterium)
Genes are placed on KEGG's reference pathway by orthology. The organism may not use every step.
Class: Metabolism > Lipid metabolism

Reactions:
  3-Oxo-OPC8-CoA => OPC6-CoA. OPC6-CoA + Acetyl-CoA <=> CoA + 3-Oxo-OPC8-CoA (R07891, EC 2.3.1.16). Catalysed by acetyl-CoA acyltransferase: EJG51_015200.
  3-Oxo-OPC6-CoA => OPC4-CoA. OPC4-CoA + Acetyl-CoA <=> CoA + 3-Oxo-OPC6-CoA (R07895, EC 2.3.1.16). Catalysed by acetyl-CoA acyltransferase: EJG51_015200.
  3-Oxo-OPC4-CoA => (+)-7-Isojasmonic acid CoA. (+)-7-Isojasmonic acid CoA + Acetyl-CoA <=> CoA + 3-Oxo-OPC4-CoA (R07899, EC 2.3.1.16). Catalysed by acetyl-CoA acyltransferase: EJG51_015200.
  Phosphatidylcholine => (9Z,12Z,15Z)-Octadecatrienoic acid. Phosphatidylcholine + H2O <=> 1-Acyl-sn-glycero-3-phosphocholine + (9Z,12Z,15Z)-Octadecatrienoic acid (R07859, EC 3.1.1.4). Catalysed by phospholipase A1/A2: EJG51_014315.
  Phosphatidylcholine => (9Z,12Z,15Z)-Octadecatrienoic acid. Phosphatidylcholine + H2O <=> 2-Acyl-sn-glycero-3-phosphocholine + (9Z,12Z,15Z)-Octadecatrienoic acid (R07860, EC 3.1.1.32). Catalysed by phospholipase A1/A2: EJG51_014315.
